# Protein homeostasis > autophagy > phagophore expansion > membrane shuttling > ATG9-2-18 membrane-recruiting complex

Organism: Beta vulgaris
Source: MapMan bin assignment (PLAZA 5.0)

Protein homeostasis > autophagy > phagophore expansion > membrane shuttling > ATG9-2-18 membrane-recruiting complex > component ATG9 (1):
EL10Ac5g10415

Protein homeostasis > autophagy > phagophore expansion > membrane shuttling > ATG9-2-18 membrane-recruiting complex > component ATG2 (1):
EL10Ac9g21835

Protein homeostasis > autophagy > phagophore expansion > membrane shuttling > ATG9-2-18 membrane-recruiting complex > component ATG18 (5):
EL10Ac7g17487, EL10Ac8g18887, EL10Ac4g09289, EL10Ac4g07983, EL10Ac2g02690

Identifier: 19.3.3.5.1
Parent bin: Protein homeostasis > autophagy > phagophore expansion > membrane shuttling
Child terms with annotated genes: Protein homeostasis > autophagy > phagophore expansion > membrane shuttling > ATG9-2-18 membrane-recruiting complex > component ATG9 (1); Protein homeostasis > autophagy > phagophore expansion > membrane shuttling > ATG9-2-18 membrane-recruiting complex > component ATG2 (1); Protein homeostasis > autophagy > phagophore expansion > membrane shuttling > ATG9-2-18 membrane-recruiting complex > component ATG18 (5)
